Organism: Acetitomaculum ruminis DSM 5522. Proteins placed by automatic annotation (unreviewed entries).

Sub-pathway: XMP from IMP
Step 1 of 1: IMP dehydrogenase (EC 1.1.1.205). Genes: guaB (SAMN05216249_10745, A0A1I0XRH8)
  IMP + NAD(+) + H2O = XMP + NADH + H(+) [RHEA:11708]

Pathway: XMP biosynthesis via de novo pathway (purine metabolism) in Acetitomaculum ruminis DSM 5522.
